MapMan bin: Protein homeostasis > proteolysis > serine-type peptidase activities > chloroplast Clp-type protease complex > proteolytic core component ClpP1/3-6
Species: Trochodendron aralioides
Database: MapMan bin assignment (PLAZA 5.0)
Identifier: 19.4.2.9.1
Parent bin: Protein homeostasis > proteolysis > serine-type peptidase activities > chloroplast Clp-type protease complex

Genes assigned to this bin (6):
- TAR362G0368
- TAR362G0602
- TAR375G0187
- TAR622G0238
- TAR625G1320
- TAR633G1319
